Solute transport > carrier-mediated transport > choline transporter (CHER/CTL1)
Petunia axillaris, MapMan bin assignment (PLAZA 5.0)

Identifier: 24.2.25
Parent bin: Solute transport > carrier-mediated transport

Genes assigned to this bin (1):
- Peaxi162Scf00069g01337
